Ligand: TF
Organism: Macaca mulatta

Receptors in cell-cell communication lists:
- TFR2: listed by ConnectomeDB2025; inferred from the human pair; PMID 11027676
- TFRC: listed by ConnectomeDB2025; inferred from the human pair; PMID 12210842, 15056661, 6268632, 6270680